Retrograde endocannabinoid signaling - Leopardus geoffroyi (Geoffroy's cat)
KEGG pathway lgf04723
Organism: Leopardus geoffroyi (Geoffroy's cat) (Eukaryotes > Animals > Mammals > Carnivora)
Projected from a reference pathway through KEGG orthologs, so not all of it need apply to this organism.
Class: Organismal Systems > Nervous system

Interactions and regulation (reference wiring, genes placed by orthology)
L-Glutamate activates GRIA1 group (GRIA1, GRIA2, GRIA3, GRIA4) and GRM1/GRM5.
GRM1/GRM5 activates GNAQ.
GNAQ activates PLCB1 group (PLCB1, PLCB4, PLCB2, PLCB3).
PLCB1 group activates Diacylglycerol.
Diacylglycerol activates PRKCA/PRKCB/PRKCG.
D-myo-Inositol 1,4,5-trisphosphate activates ITPR1/ITPR2/ITPR3.
Calcium cation activates PRKCA/PRKCB/PRKCG.
2-Arachidonoylglycerol activates CNR1.
CNR1 activates GNAI3 group (GNAI3, GNAI2, GNAI1, GNAO1, GNB1, GNB2, GNB5, GNG3, GNG5, GNG7, GNG8, GNG10, GNG11, GNG12, GNG14, GNG13, GNGT1, GNGT2, 123600746 [GNG3]).
GNAI3 group activates KCNJ3 group (KCNJ3, KCNJ6, KCNJ9, KCNJ5) and MAPK1 group (MAPK1, MAPK3, MAPK8, MAPK10, MAPK9, MAPK12, MAPK11, MAPK14, MAPK13).
GNAI3 group inhibits CACNA1A/CACNA1B and ADCY1 group (ADCY1, ADCY2, ADCY3, ADCY4, ADCY5, ADCY6, ADCY7, ADCY8, ADCY9).
Anandamide activates CNR1.
ADCY1 group activates 3',5'-Cyclic AMP.
3',5'-Cyclic AMP activates PRKACB/PRKACA.
2-Arachidonoylglycerol is linked to CNR1 (relation type not given).
CNR1 is linked to GNAI3 group (relation type not given).
GNAI3 group is linked to ADCY1 group (relation type not given).
ADCY1 group is linked to 3',5'-Cyclic AMP (relation type not given).
3',5'-Cyclic AMP is linked to PRKACB/PRKACA (relation type not given).
PRKACB/PRKACA inhibits ND1 group (ND1, ND3, ND4, ND4L, ND5, ND6, NDUFV1, NDUFV2, NDUFV3, NDUFA1, NDUFA2, NDUFA3, COXFA4L2, COXFA4, NDUFA5, NDUFA6, NDUFA7, NDUFA8, NDUFA9, NDUFA10, NDUFAB1, NDUFA11, NDUFA12, NDUFA13, NDUFB1, NDUFB2, NDUFB3, NDUFB4, NDUFB6, NDUFB7, NDUFB8, NDUFB9, NDUFB10, NDUFB11, NDUFS1, NDUFS2, NDUFS3, NDUFS4, NDUFS5, NDUFS6, NDUFS7, NDUFS8, NDUFC1, 123581635 [NDUFA1], 123582021 [NDUFA3], 123583649 [NDUFA4], 123598204 [NDUFA5], 123577515 [NDUFA12], 123601105 [NDUFC2]).
Anandamide is linked to CNR1 (relation type not given).

Genes
MGLL (123606091): acylglycerol lipase [K01054; EC 3.1.1.23]
PRKCA (123603949): classical protein kinase C alpha type [K02677; EC 2.7.11.13]
ND1 (26130206): NADH-ubiquinone oxidoreductase chain 1 [K03878; EC 7.1.1.2]
ND3 (26130218): NADH-ubiquinone oxidoreductase chain 3 [K03880; EC 7.1.1.2]
ND4 (26130197): NADH-ubiquinone oxidoreductase chain 4 [K03881; EC 7.1.1.2]
ND4L (26130219): NADH-ubiquinone oxidoreductase chain 4L [K03882; EC 7.1.1.2]
ND5 (26130222): NADH-ubiquinone oxidoreductase chain 5 [K03883; EC 7.1.1.2]
ND6 (26130199): NADH-ubiquinone oxidoreductase chain 6 [K03884; EC 7.1.1.2]
NDUFS1 (123599363): NADH dehydrogenase (ubiquinone) Fe-S protein 1 [K03934; EC 7.1.1.2]
NDUFS2 (123586270): NADH dehydrogenase (ubiquinone) Fe-S protein 2 [K03935; EC 7.1.1.2]
NDUFS3 (123601670): NADH dehydrogenase (ubiquinone) Fe-S protein 3 [K03936; EC 7.1.1.2]
NDUFS4 (123576812): NADH dehydrogenase (ubiquinone) Fe-S protein 4 [K03937]
NDUFS5 (123597665): NADH dehydrogenase (ubiquinone) Fe-S protein 5 [K03938]
NDUFS6 (123579242): NADH dehydrogenase (ubiquinone) Fe-S protein 6 [K03939]
NDUFS7 (123605001): NADH dehydrogenase (ubiquinone) Fe-S protein 7 [K03940; EC 7.1.1.2]
NDUFS8 (123602026): NADH dehydrogenase (ubiquinone) Fe-S protein 8 [K03941; EC 7.1.1.2]
NDUFV1 (123602009): NADH dehydrogenase (ubiquinone) flavoprotein 1 [K03942; EC 7.1.1.2]
NDUFV2 (123587366): NADH dehydrogenase (ubiquinone) flavoprotein 2 [K03943; EC 7.1.1.2]
NDUFV3 (123610521): NADH dehydrogenase (ubiquinone) flavoprotein 3 [K03944]
123581635: NADH dehydrogenase (ubiquinone) 1 alpha subcomplex subunit 1 [K03945]
NDUFA1 (123594312): NADH dehydrogenase (ubiquinone) 1 alpha subcomplex subunit 1 [K03945]
NDUFA2 (123604776): NADH dehydrogenase (ubiquinone) 1 alpha subcomplex subunit 2 [K03946]
NDUFA3 (123578614): NADH dehydrogenase (ubiquinone) 1 alpha subcomplex subunit 3 [K03947]
123582021: NADH dehydrogenase (ubiquinone) 1 alpha subcomplex subunit 3 [K03947]
123583649: NADH dehydrogenase (ubiquinone) 1 alpha subcomplex subunit 4 [K03948]
COXFA4L2 (123590068): NADH dehydrogenase (ubiquinone) 1 alpha subcomplex subunit 4 [K03948]
COXFA4 (123606484): NADH dehydrogenase (ubiquinone) 1 alpha subcomplex subunit 4 [K03948]
123598204: NADH dehydrogenase (ubiquinone) 1 alpha subcomplex subunit 5 [K03949]
NDUFA5 (123606791): NADH dehydrogenase (ubiquinone) 1 alpha subcomplex subunit 5 [K03949]
NDUFA6 (123590018): NADH dehydrogenase (ubiquinone) 1 alpha subcomplex subunit 6 [K03950]
NDUFA7 (123605233): NADH dehydrogenase (ubiquinone) 1 alpha subcomplex subunit 7 [K03951]
NDUFA8 (123592789): NADH dehydrogenase (ubiquinone) 1 alpha subcomplex subunit 8 [K03952]
NDUFA9 (123592053): NADH dehydrogenase (ubiquinone) 1 alpha subcomplex subunit 9 [K03953]
NDUFA10 (123599886): NADH dehydrogenase (ubiquinone) 1 alpha subcomplex subunit 10 [K03954]
NDUFAB1 (123589310): NADH dehydrogenase (ubiquinone) 1 alpha/beta subcomplex 1, acyl-carrier protein [K03955]
NDUFA11 (123605181): NADH dehydrogenase (ubiquinone) 1 alpha subcomplex subunit 11 [K03956]
NDUFB1 (123582055): NADH dehydrogenase (ubiquinone) 1 beta subcomplex subunit 1 [K03957]
NDUFB2 (123606967): NADH dehydrogenase (ubiquinone) 1 beta subcomplex subunit 2 [K03958]
NDUFB3 (123599303): NADH dehydrogenase (ubiquinone) 1 beta subcomplex subunit 3 [K03959]
NDUFB4 (123610936): NADH dehydrogenase (ubiquinone) 1 beta subcomplex subunit 4 [K03960]
NDUFB6 (123593147): NADH dehydrogenase (ubiquinone) 1 beta subcomplex subunit 6 [K03962]
NDUFB7 (123605409): NADH dehydrogenase (ubiquinone) 1 beta subcomplex subunit 7 [K03963]
NDUFB8 (123576958): NADH dehydrogenase (ubiquinone) 1 beta subcomplex subunit 8 [K03964]
NDUFB9 (123585486): NADH dehydrogenase (ubiquinone) 1 beta subcomplex subunit 9 [K03965]
NDUFB10 (123589770): NADH dehydrogenase (ubiquinone) 1 beta subcomplex subunit 10 [K03966]
NDUFC1 (123592228): NADH dehydrogenase (ubiquinone) 1 subunit C1 [K03967]
123601105: NADH dehydrogenase (ubiquinone) 1 subunit C2 [K03968]
CNR1 (123608714): cannabinoid receptor 1 [K04277]
CACNA1A (123605376): voltage-dependent calcium channel P/Q type alpha-1A [K04344]
PRKACB (123598133): protein kinase A [K04345; EC 2.7.11.11]
PRKACA (123605395): protein kinase A [K04345; EC 2.7.11.11]
GNG12 (123598043): guanine nucleotide-binding protein G(I)/G(S)/G(O) subunit gamma-12 [K04347]
GNG14 (123605336): guanine nucleotide-binding protein G(I)/G(S)/G(O) subunit gamma-12 [K04347]
MAPK1 (123587689): mitogen-activated protein kinase 1/3 [K04371; EC 2.7.11.24]
MAPK3 (123589819): mitogen-activated protein kinase 1/3 [K04371; EC 2.7.11.24]
MAPK8 (123576734): mitogen-activated protein kinase 8/9/10 (c-Jun N-terminal kinase) [K04440; EC 2.7.11.24]
MAPK10 (123595735): mitogen-activated protein kinase 8/9/10 (c-Jun N-terminal kinase) [K04440; EC 2.7.11.24]
MAPK9 (123601382): mitogen-activated protein kinase 8/9/10 (c-Jun N-terminal kinase) [K04440; EC 2.7.11.24]
MAPK12 (123590106): p38 MAP kinase [K04441; EC 2.7.11.24]
MAPK11 (123590107): p38 MAP kinase [K04441; EC 2.7.11.24]
MAPK14 (123609628): p38 MAP kinase [K04441; EC 2.7.11.24]
MAPK13 (123609632): p38 MAP kinase [K04441; EC 2.7.11.24]
GNAO1 (123579178): guanine nucleotide-binding protein G(o) subunit alpha [K04534]
GNB1 (123597035): guanine nucleotide-binding protein G(I)/G(S)/G(T) subunit beta-1 [K04536]
GNB2 (123589736): guanine nucleotide-binding protein G(I)/G(S)/G(T) subunit beta-2 [K04537]
GNB5 (123583009): guanine nucleotide-binding protein subunit beta-5 [K04539]
123600746: guanine nucleotide-binding protein G(I)/G(S)/G(O) subunit gamma-3 [K04540]
GNG3 (123601839): guanine nucleotide-binding protein G(I)/G(S)/G(O) subunit gamma-3 [K04540]
GNG5 (123598141): guanine nucleotide-binding protein G(I)/G(S)/G(O) subunit gamma-5 [K04542]
GNG7 (123605062): guanine nucleotide-binding protein G(I)/G(S)/G(O) subunit gamma-7 [K04543]
GNG8 (123578146): guanine nucleotide-binding protein G(I)/G(S)/G(O) subunit gamma-8 [K04544]
GNG10 (123593137): guanine nucleotide-binding protein G(I)/G(S)/G(O) subunit gamma-10 [K04545]
GNG11 (123606436): guanine nucleotide-binding protein G(I)/G(S)/G(O) subunit gamma-11 [K04546]
GNG13 (123589436): guanine nucleotide-binding protein G(I)/G(S)/G(O) subunit gamma-13 [K04547]
GNGT1 (123606435): guanine nucleotide-binding protein G(T) subunit gamma-T1 [K04548]
GNGT2 (123603505): guanine nucleotide-binding protein G(I)/G(S)/G(O) subunit gamma-T2 [K04549]
GRM1 (123609127): metabotropic glutamate receptor 1 [K04603]
GRM5 (123601043): metabotropic glutamate receptor 5 [K04604]
GNAI3 (123598399): guanine nucleotide-binding protein G(i) subunit alpha [K04630]
GNAI2 (123605651): guanine nucleotide-binding protein G(i) subunit alpha [K04630]
GNAI1 (123606376): guanine nucleotide-binding protein G(i) subunit alpha [K04630]
GNAQ (123593351): guanine nucleotide-binding protein G(q) subunit alpha [K04634]
CACNA1B (123593754): voltage-dependent calcium channel N type alpha-1B [K04849]
CACNA1C (123591276): voltage-dependent calcium channel L type alpha-1C [K04850]
CACNA1D (123605748): voltage-dependent calcium channel L type alpha-1D [K04851]
CACNA1F (123595280): voltage-dependent calcium channel L type alpha-1F [K04853]
CACNA1S (123586917): voltage-dependent calcium channel L type alpha-1S [K04857]
ITPR1 (123605915): inositol 1,4,5-triphosphate receptor type 1 [K04958]
ITPR2 (123590145): inositol 1,4,5-triphosphate receptor type 2 [K04959]
ITPR3 (123608252): inositol 1,4,5-triphosphate receptor type 3 [K04960]
KCNJ3 (123598942): potassium inwardly-rectifying channel subfamily J member 3 [K04997]
KCNJ5 (123600928): potassium inwardly-rectifying channel subfamily J member 5 [K04999]
KCNJ6 (123610582): potassium inwardly-rectifying channel subfamily J member 6 [K05000]
KCNJ9 (123586155): potassium inwardly-rectifying channel subfamily J member 9 [K05002]
GABRA5 (123582632): gamma-aminobutyric acid receptor subunit alpha [K05175]
GABRA3 (123594267): gamma-aminobutyric acid receptor subunit alpha [K05175]
GABRA4 (123596035): gamma-aminobutyric acid receptor subunit alpha [K05175]
GABRA2 (123596039): gamma-aminobutyric acid receptor subunit alpha [K05175]
GABRA1 (123611138): gamma-aminobutyric acid receptor subunit alpha [K05175]
GABRA6 (123611151): gamma-aminobutyric acid receptor subunit alpha [K05175]
GABRB3 (123582630): gamma-aminobutyric acid receptor subunit beta [K05181]
GABRB1 (123596032): gamma-aminobutyric acid receptor subunit beta [K05181]
GABRB2 (123611162): gamma-aminobutyric acid receptor subunit beta [K05181]
GABRD (123597039): gamma-aminobutyric acid receptor subunit delta [K05184]
GABRE (123594784): gamma-aminobutyric acid receptor subunit epsilon [K05185]
GABRG3 (123582635): gamma-aminobutyric acid receptor subunit gamma [K05186]
GABRG1 (123596040): gamma-aminobutyric acid receptor subunit gamma [K05186]
GABRG2 (123611130): gamma-aminobutyric acid receptor subunit gamma [K05186]
GABRP (123610759): gamma-aminobutyric acid receptor subunit pi [K05189]
GABRR1 (123608721): gamma-aminobutyric acid receptor subunit rho [K05190]
GABRR2 (123608723): gamma-aminobutyric acid receptor subunit rho [K05190]
GABRR3 (123610770): gamma-aminobutyric acid receptor subunit rho [K05190]
GABRQ (123594856): gamma-aminobutyric acid receptor subunit theta [K05192]
GRIA1 (123575836): glutamate receptor 1 [K05197]
GRIA2 (123590958): glutamate receptor 2 [K05198]
GRIA3 (123595190): glutamate receptor 3 [K05199]
GRIA4 (123600584): glutamate receptor 4 [K05200]
PLCB1 (123580491): phosphatidylinositol phospholipase C, beta [K05858; EC 3.1.4.11]
PLCB4 (123580494): phosphatidylinositol phospholipase C, beta [K05858; EC 3.1.4.11]
PLCB2 (123583174): phosphatidylinositol phospholipase C, beta [K05858; EC 3.1.4.11]
PLCB3 (123601890): phosphatidylinositol phospholipase C, beta [K05858; EC 3.1.4.11]
ADCY1 (123606170): adenylate cyclase 1 [K08041; EC 4.6.1.1]
ADCY2 (123578972): adenylate cyclase 2 [K08042; EC 4.6.1.1]
ADCY3 (123581454): adenylate cyclase 3 [K08043; EC 4.6.1.1]
ADCY4 (123583456): adenylate cyclase 4 [K08044; EC 4.6.1.1]
ADCY5 (123610975): adenylate cyclase 5 [K08045; EC 4.6.1.1]
ADCY6 (123590984): adenylate cyclase 6 [K08046; EC 4.6.1.1]
ADCY7 (123579125): adenylate cyclase 7 [K08047; EC 4.6.1.1]
ADCY8 (123585446): adenylate cyclase 8 [K08048; EC 4.6.1.1]
ADCY9 (123589145): adenylate cyclase 9 [K08049; EC 4.6.1.1]
NDUFB11 (123595321): NADH dehydrogenase (ubiquinone) 1 beta subcomplex subunit 11 [K11351]
123577515: NADH dehydrogenase (ubiquinone) 1 alpha subcomplex subunit 12 [K11352]
NDUFA12 (123592102): NADH dehydrogenase (ubiquinone) 1 alpha subcomplex subunit 12 [K11352]
NDUFA13 (123605533): NADH dehydrogenase (ubiquinone) 1 alpha subcomplex subunit 13 [K11353]
PTGS2 (123584985): prostaglandin-endoperoxide synthase 2 [K11987; EC 1.14.99.1]
SLC17A7 (123578043): MFS transporter, ACS family, solute carrier family 17 (sodium-dependent inorganic phosphate cotransporter), member 6/7/8 [K12302]
SLC17A8 (123590739): MFS transporter, ACS family, solute carrier family 17 (sodium-dependent inorganic phosphate cotransporter), member 6/7/8 [K12302]
SLC17A6 (123601496): MFS transporter, ACS family, solute carrier family 17 (sodium-dependent inorganic phosphate cotransporter), member 6/7/8 [K12302]
ABHD6 (123605790): abhydrolase domain-containing protein 6 [K13700; EC 3.1.1.23]
DAGLB (123589222): sn1-specific diacylglycerol lipase [K13806; EC 3.1.1.116]
DAGLA (123601796): sn1-specific diacylglycerol lipase [K13806; EC 3.1.1.116]
SLC32A1 (123580218): solute carrier family 32 (vesicular inhibitory amino acid transporter) [K15015]
RIMS1 (123608599): regulating synaptic membrane exocytosis protein 1 [K15291]
123596792: fatty acid amide hydrolase [K15528; EC 3.5.1.99]
FAAH (123597821): fatty acid amide hydrolase [K15528; EC 3.5.1.99]
PRKCB (123589468): classical protein kinase C beta type [K19662; EC 2.7.11.13]
PRKCG (123578626): classical protein kinase C gamma type [K19663; EC 2.7.11.13]
